Cell wall biosynthesis in Bacillus atrophaeus Detrick 3
Subsystem of AGORA2 Bacillus atrophaeus Detrick 3, a genome-scale metabolic model of Bacillus atrophaeus Detrick 3, version 2.01. It holds 78 reactions and 55 genes.

1. R07384
   CMP + 2 H+ + Plasmenylethanolamine <-> 1-Alkenyl-2-acylglycerol + CDP-ethanolamine(1-)  (cytosol)
   Genes: BATRDET3_RS15510 or WP_003329057.1
   MetaNetX MNXR17268

2. CDP-glycerol polyglycerophosphate glycerophosphotransferase
   N-Acetyl-beta-D-mannosaminyl-1,4-N-acetyl-D- glucosaminyldiphosphoundecaprenol + 45 CDPglycerol <-> 45 CMP + 45 H+ + Prenol-45n teichoic acid  (cytosol)
   Genes: (BATRDET3_RS14265 or BATRDET3_RS05205 or BATRDET3_RS05210 or BATRDET3_RS14275) and BATRDET3_RS05190
   MetaNetX MNXR28650

3. D-alanine-polyphosphoribitol ligase
   45 D-alanine + 45 ATP + Prenol-45n teichoic acid -> 45 AMP + 45 H2O + 45 Diphosphate + Prenol-45n teichoic acid-alanine substituted  (cytosol)
   Genes: BATRDET3_RS11230 and BATRDET3_RS11220 and BATRDET3_RS11215 and (BATRDET3_RS11225 or WP_003326358.1)
   MetaNetX MNXR28649

4. Teichoic acid D-alanine substituted export
   Peptidoglycan polymer (n-1 subunits) + Prenol-45n teichoic acid-alanine substituted <-> glycerol teichoic acid (n=45), linked, D-ala substituted + Undecaprenyl phosphate  (cytosol)
   Genes: BATRDET3_RS05215 and (BATRDET3_RS05220 or BATRDET3_RS14285)
   MetaNetX MNXR28654

5. UDP-N-acetylglucosamine:undecaprenylphosphate N-acetylglucosamine -1-phosphate transferase, EC 2.7.8.33
   UDP-N-acetyl-alpha-D-glucosamine(2-) + Undecaprenyl phosphate -> UMP + Undecaprenyl diphospho N-acetyl-glucosamine  (cytosol)
   Genes: BATRDET3_RS05300
   MetaNetX MNXR81467

6. Minor teichoic acid synthesis (n=30)
   H2O + 30 UDP-N-acetyl-D-galactosamine(2-) + 30 UDPglucose <-> minor teichoic acid (acetylgalactosamine glucose phosphate, n=30) + 30 UDP + 30 UMP  (cytosol)
   MetaNetX MNXR84311

7. teichuronic acid n=45 unlinked GalNAc-GlcA repeated
   45 UDP-N-acetyl-D-galactosamine(2-) + 45 UDP-D-glucuronate <-> 45 H+ + teichuronic acid (GlcA + GalNac, 45 repeating unit) + 45 UDP + 45 UMP  (cytosol)
   Genes: BATRDET3_RS05295 and BATRDET3_RS05270 and BATRDET3_RS05265 and BATRDET3_RS05280 and BATRDET3_RS05285 and BATRDET3_RS05290
   MetaNetX MNXR67395

8. phospho-N-acetylmuramoyl-pentapeptide-transferase (gamma-glutamate), EC 2.7.8.13
   UDP-N-acetylmuramoyl-L-alanyl-gamma-D-glutamyl-L-lysyl-D-alanyl-D-alanine + Undecaprenyl phosphate -> Undecaprenyl-diphospho-N-acetylmuramoyl-L-alanyl-gamma-D-glutamyl-L-lysyl-D-alanyl-D-alanine + UMP  (cytosol)
   Genes: WP_003329057.1 or BATRDET3_RS15510
   MetaNetX MNXR55822

9. UDP-N-acetylglucosamine-N-acetylmuramyl-(pentapeptide)pyrophosphoryl-undecaprenol N-acetylglucosamine transferase, EC 2.4.1.227
   Undecaprenyl-diphospho-N-acetylmuramoyl-L-alanyl-gamma-D-glutamyl-L-lysyl-D-alanyl-D-alanine + UDP-N-acetyl-alpha-D-glucosamine(2-) -> H+ + Undecaprenyl-diphospho-N-acetylmuramoyl-(N-acetylglucosamine)-L-alanyl-gamma-D-glutamyl-L-lysyl-D-alanyl-D-alanine + UDP  (cytosol)
   Genes: WP_003329051.1 or BATRDET3_RS15495
   MetaNetX MNXR55984

10. glutamine synthetase (uaaGgla), EC 6.3.1.2
   ATP + Ammonium + Undecaprenyl-diphospho-N-acetylmuramoyl-(N-acetylglucosamine)-L-alanyl-gamma-D-glutamyl-L-lysyl-D-alanyl-D-alanine -> ADP + H+ + phosphate + Undecaprenyl-diphospho-N-acetylmuramoyl-(N-acetylglucosamine)-L-alanyl-D-isoglutaminyl-L-lysyl-D-alanyl-D-alanine  (cytosol)
   Genes: BATRDET3_RS14375
   MetaNetX MNXR83020

11. phospho-N-acetylmuramoyl-pentapeptide-transferase (meso-2,6-diaminopimelate), EC 2.7.8.13
   Undecaprenyl phosphate + UDP-N-acetylmuramoyl-L-alanyl-D-glutamyl-meso-2,6-diaminopimeloyl-D-alanyl-D-alanine -> Undecaprenyl-diphospho-N-acetylmuramoyl-L-alanyl-D-glutamyl-meso-2,6-diaminopimeloyl-D-alanyl-D-alanine + UMP  (cytosol)
   Genes: WP_003329057.1 or BATRDET3_RS15510
   MetaNetX MNXR4101

12. UDP-N-acetylglucosamine-N-acetylmuramyl-(pentapeptide)pyrophosphoryl-undecaprenol N-acetylglucosamine transferase, EC 2.4.1.227
   UDP-N-acetyl-alpha-D-glucosamine(2-) + Undecaprenyl-diphospho-N-acetylmuramoyl-L-alanyl-D-glutamyl-meso-2,6-diaminopimeloyl-D-alanyl-D-alanine -> H+ + Undecaprenyl-diphospho-N-acetylmuramoyl-(N-acetylglucosamine)-L-ala-D-glu-meso-2,6-diaminopimeloyl-D-ala-D-ala + UDP  (cytosol)
   Genes: WP_003329051.1 or BATRDET3_RS15495
   MetaNetX MNXR55985

13. glutamine synthetase (uaagmda), EC 6.3.1.2
   ATP + Ammonium + Undecaprenyl-diphospho-N-acetylmuramoyl-(N-acetylglucosamine)-L-ala-D-glu-meso-2,6-diaminopimeloyl-D-ala-D-ala -> ADP + H+ + phosphate + Undecaprenyl-diphospho-N-acetylmuramoyl-(N-acetylglucosamine)-L-alanyl-D-glutaminyl-meso-2,6-diaminopimeloyl-D-alanyl-D-alanine  (cytosol)
   Genes: BATRDET3_RS14375
   MetaNetX MNXR83021

14. Peptidoglycan subunit synthesis
   Peptidoglycan polymer (n-1 subunits) + H+ + Undecaprenyl-diphospho-N-acetylmuramoyl-(N-acetylglucosamine)-L-ala-D-glu-meso-2,6-diaminopimeloyl-D-ala-D-ala -> Peptidoglycan polymer (n subunits) + CO2 + Undecaprenyl diphosphate  (cytosol)
   Genes: BATRDET3_RS10755 or BATRDET3_RS01085 or BATRDET3_RS09965 or BATRDET3_RS18055
   MetaNetX MNXR67415

15. undecaprenyl-diphosphatase, EC 3.6.1.27
   H2O + Undecaprenyl diphosphate -> H+ + phosphate + Undecaprenyl phosphate  (cytosol)
   Genes: BATRDET3_RS09765 or AAHT65_RS04095 or WP_013390637.1
   MetaNetX MNXR55989

16. Teichoic acid glucose substituted export
   Peptidoglycan polymer (n-1 subunits) + Prenol-45n teichoic acid-glucose substituted <-> glycerol teichoic acid (n=45), linked, glucose substituted + Undecaprenyl phosphate  (cytosol)
   Genes: (BATRDET3_RS05220 or BATRDET3_RS14285) and BATRDET3_RS05215
   MetaNetX MNXR28653

17. Teichoic acid unsubstituted export
   Peptidoglycan polymer (n-1 subunits) + Prenol-45n teichoic acid <-> glycerol teichoic acid (n=45), linked, unsubstituted + Undecaprenyl phosphate  (cytosol)
   Genes: BATRDET3_RS05215 and (BATRDET3_RS05220 or BATRDET3_RS14285)
   MetaNetX MNXR28652

18. Polyglycerol-phosphate alpha-glucosyltransferase
   Prenol-45n teichoic acid + 45 UDPglucose <-> 45 H+ + Prenol-45n teichoic acid-glucose substituted + 45 UDP  (cytosol)
   MetaNetX MNXR80491

19. Ethanolamine ammonia-lyase, EC 4.3.1.7
   Ethanolamine -> Acetaldehyde + Ammonium  (cytosol)
   Genes: WP_003328473.1 or BATRDET3_RS19050
   Rhea 15316; KEGG R00749; MetaNetX MNXR97968

20. Ethanolamine phosphorylase, EC 4.99.1.-
   Ethanolamine + phosphate -> (2-Aminoethyl)phosphonate + Hydrogen peroxide  (cytosol)
   Genes: WP_003329007.1
   MetaNetX MNXR15609

21. glucosamine-1-phosphate N-acetyltransferase, EC 2.3.1.157
   Acetyl-CoA + D-Glucosamine 1-phosphate -> N-Acetyl-D-glucosamine 1-phosphate + CoA + H+  (cytosol)
   Genes: 720558.3.27_5_4.peg
   MetaNetX MNXR2417

22. glutamine synthetase (uaaAgld), EC 6.3.1.2
   ATP + Ammonium + Undecaprenyl-diphospho-N-acetylmuramoyl-(N-acetylglucosamine)-L-alanyl-D-glutamyl-L-lysyl-D-alanyl-D-alanine -> ADP + H+ + phosphate + Undecaprenyl-diphospho-N-acetylmuramoyl-(N-acetylglucosamine)-L-alanyl-D-glutaminyl-L-lysyl-D-alanyl-D-alanine  (cytosol)
   Genes: BATRDET3_RS14375
   MetaNetX MNXR83019

23. Hexadecanoyl(palmitoyl)-glycerol-3-phosphate O-acyltransferase
   Glycerol 3-phosphate + fa6coa,Iso-C16:0 CoA Isohexadecanoyl-CoA <-> 1-hexadecanoyl-sn-glycerol 3-phosphate + CoA  (cytosol)
   Genes: plsY or (BATRDET3_RS15160 and BATRDET3_RS04900)
   MetaNetX MNXR80496

24. isoheptadecanoyl-UDP-glucosyltransferase (monoglucosyl)
   1,2-Diisoheptadecanoyl-sn-glycerol + UDPglucose <-> H+ + Monoglucosyl-1,2 diisoheptadecanoylglycerol + UDP  (cytosol)
   Genes: BATRDET3_RS16455 or BATRDET3_RS03855
   MetaNetX MNXR80528

25. isoheptadecanoyl-UDP-glucosyltransferase (diglucosyl)
   Monoglucosyl-1,2 diisoheptadecanoylglycerol + UDPglucose <-> Diglucosyl-1,2 diisoheptadecanoylglycerol + H+ + UDP  (cytosol)
   Genes: BATRDET3_RS16455 or BATRDET3_RS03855
   MetaNetX MNXR80519

26. isoheptadecanoyl-lipoteichoic acid synthesis (n=24), linked, unsubstituted, EC 2.7.8.12
   24 CDPglycerol + Diglucosyl-1,2 diisoheptadecanoylglycerol <-> 24 CMP + 24 H+ + Isoheptadecanoyllipoteichoic acid (n=24), linked, unsubstituted  (cytosol)
   Genes: BATRDET3_RS14265 or BATRDET3_RS05205 or BATRDET3_RS05210 or BATRDET3_RS14275
   MetaNetX MNXR28749

27. Isoheptadecanoyl-lipoteichoic acid synthesis n=24 unlinked D-alanine substituted
   24 D-alanine + 24 ATP + Isoheptadecanoyllipoteichoic acid (n=24), linked, unsubstituted -> 24 AMP + 24 H2O + Isoheptadecanoyllipoteichoic acid (n=24), linked, D-alanine substituted + 24 Diphosphate  (cytosol)
   Genes: BATRDET3_RS11230
   MetaNetX MNXR28776

28. isoheptadecanoyl-lipoteichoic acid synthesis (n=24), linked, N-acetylglucosamine substituted, EC 2.7.8.-
   Isoheptadecanoyllipoteichoic acid (n=24), linked, unsubstituted + 24 UDP-N-acetyl-alpha-D-glucosamine(2-) <-> 24 H+ + Isoheptadecanoyllipoteichoic acid (n=24), linked, N-acetyl-D-glucosamine + 24 UDP  (cytosol)
   Genes: BATRDET3_RS05300
   MetaNetX MNXR67457

29. isopentadecanoyl-UDP-glucosyltransferase (monoglucosyl)
   1,2-Diisopentadecanoyl-sn-glycerol + UDPglucose <-> H+ + Monoglucosyl-1,2 diisopentadecanoylglycerol + UDP  (cytosol)
   Genes: BATRDET3_RS16455 or BATRDET3_RS03855
   MetaNetX MNXR80531

30. isopentadecanoyl-UDP-glucosyltransferase (diglucosyl)
   Monoglucosyl-1,2 diisopentadecanoylglycerol + UDPglucose <-> Diglucosyl-1,2 diisopentadecanoylglycerol + H+ + UDP  (cytosol)
   Genes: BATRDET3_RS03855 or BATRDET3_RS16455
   MetaNetX MNXR80522

31. isopentadecanoyl-lipoteichoic acid synthesis (n=24), linked, unsubstituted, EC 2.7.8.12
   24 CDPglycerol + Diglucosyl-1,2 diisopentadecanoylglycerol <-> 24 CMP + 24 H+ + Isopentadecanoyllipoteichoic acid (n=24), linked, unsubstituted  (cytosol)
   Genes: BATRDET3_RS05210 or BATRDET3_RS05205 or BATRDET3_RS14265 or BATRDET3_RS14275
   MetaNetX MNXR28752

32. Isopentadecanoyl-lipoteichoic acid synthesis n=24 unlinked D-alanine substituted
   24 D-alanine + 24 ATP + Isopentadecanoyllipoteichoic acid (n=24), linked, unsubstituted -> 24 AMP + 24 H2O + Isopentadecanoyllipoteichoic acid (n=24), linked, D-alanine substituted + 24 Diphosphate  (cytosol)
   Genes: BATRDET3_RS11230
   MetaNetX MNXR28779

33. isopentadecanoyl-lipoteichoic acid synthesis (n=24), linked, N-acetylglucosamine substituted, EC 2.7.8.-
   Isopentadecanoyllipoteichoic acid (n=24), linked, unsubstituted + 24 UDP-N-acetyl-alpha-D-glucosamine(2-) <-> 24 H+ + Isopentadecanoyllipoteichoic acid (n=24), linked, N-acetyl-D-glucosamine + 24 UDP  (cytosol)
   Genes: BATRDET3_RS05300
   MetaNetX MNXR67460

34. isotetradecanoyl-UDP-glucosyltransferase (monoglucosyl)
   1,2-Diisotetradecanoyl-sn-glycerol + UDPglucose <-> H+ + Monoglucosyl-1,2 diisotetradecanoylglycerol + UDP  (cytosol)
   Genes: BATRDET3_RS03855 or BATRDET3_RS16455
   MetaNetX MNXR80530

35. isotetradecanoyl-UDP-glucosyltransferase (diglucosyl)
   Monoglucosyl-1,2 diisotetradecanoylglycerol + UDPglucose <-> Diglucosyl-1,2 diisotetradecanoylglycerol + H+ + UDP  (cytosol)
   Genes: BATRDET3_RS16455 or BATRDET3_RS03855
   MetaNetX MNXR80521

36. isotetradecanoyl-lipoteichoic acid synthesis (n=24), linked, unsubstituted, EC 2.7.8.12
   24 CDPglycerol + Diglucosyl-1,2 diisotetradecanoylglycerol <-> 24 CMP + 24 H+ + Isotetradecanoyllipoteichoic acid (n=24), linked, unsubstituted  (cytosol)
   Genes: BATRDET3_RS14275 or BATRDET3_RS05205 or BATRDET3_RS14265 or BATRDET3_RS05210
   MetaNetX MNXR28751

37. Isotetradecanoyl-lipoteichoic acid synthesis n=24 unlinked D-alanine substituted
   24 D-alanine + 24 ATP + Isotetradecanoyllipoteichoic acid (n=24), linked, unsubstituted -> 24 AMP + 24 H2O + Isotetradecanoyllipoteichoic acid (n=24), linked, D-alanine substituted + 24 Diphosphate  (cytosol)
   Genes: BATRDET3_RS11230
   MetaNetX MNXR28778

38. isotetradecanoyl-lipoteichoic acid synthesis (n=24), linked, N-acetylglucosamine substituted, EC 2.7.8.-
   Isotetradecanoyllipoteichoic acid (n=24), linked, unsubstituted + 24 UDP-N-acetyl-alpha-D-glucosamine(2-) <-> 24 H+ + Isotetradecanoyllipoteichoic acid (n=24), linked, N-acetyl-D-glucosamine + 24 UDP  (cytosol)
   Genes: BATRDET3_RS05300
   MetaNetX MNXR67459

39. isohexadecanoyl-UDP-glucosyltransferase (monoglucosyl)
   1,2-Diisohexadecanoyl-sn-glycerol + UDPglucose <-> H+ + Monoglucosyl-1,2 diisohexadecanoylglycerol + UDP  (cytosol)
   Genes: BATRDET3_RS03855 or BATRDET3_RS16455
   MetaNetX MNXR80533

40. isohexadecanoyl-UDP-glucosyltransferase (diglucosyl)
   Monoglucosyl-1,2 diisohexadecanoylglycerol + UDPglucose <-> Diglucosyl-1,2 diisohexadecanoylglycerol + H+ + UDP  (cytosol)
   Genes: BATRDET3_RS16455 or BATRDET3_RS03855
   MetaNetX MNXR80524

41. isohexadecanoyl-lipoteichoic acid synthesis (n=24), linked, unsubstituted, EC 2.7.8.12
   24 CDPglycerol + Diglucosyl-1,2 diisohexadecanoylglycerol <-> 24 CMP + 24 H+ + Isohexadecanoyllipoteichoic acid (n=24), linked, unsubstituted  (cytosol)
   Genes: BATRDET3_RS14275 or BATRDET3_RS14265 or BATRDET3_RS05205 or BATRDET3_RS05210
   MetaNetX MNXR28754

42. Isohexadecanoyl-lipoteichoic acid synthesis n=24 unlinked D-alanine substituted
   24 D-alanine + 24 ATP + Isohexadecanoyllipoteichoic acid (n=24), linked, unsubstituted -> 24 AMP + 24 H2O + Isohexadecanoyllipoteichoic acid (n=24), linked, D-alanine substituted + 24 Diphosphate  (cytosol)
   Genes: BATRDET3_RS11230
   MetaNetX MNXR28781

43. isohexadecanoyl-lipoteichoic acid synthesis (n=24), linked, N-acetylglucosamine substituted, EC 2.7.8.-
   Isohexadecanoyllipoteichoic acid (n=24), linked, unsubstituted + 24 UDP-N-acetyl-alpha-D-glucosamine(2-) <-> 24 H+ + Isohexadecanoyllipoteichoic acid (n=24), linked, N-acetyl-D-glucosamine + 24 UDP  (cytosol)
   Genes: BATRDET3_RS05300
   MetaNetX MNXR67462

44. Myristoyl-UDP-glucosyltransferase monoglucosyl
   1,2-Diacyl-sn-glycerol (ditetradecanoyl, n-C14:0) + UDPglucose <-> H+ + Monoglucosyl-1,2 dimyristoylglycerol + UDP  (cytosol)
   Genes: BATRDET3_RS03855 or BATRDET3_RS16455
   MetaNetX MNXR80526

45. Myristoyl-UDP-glucosyltransferase diglucosyl
   Monoglucosyl-1,2 dimyristoylglycerol + UDPglucose <-> Diglucosyl-1,2 dimyristoylglycerol + H+ + UDP  (cytosol)
   Genes: BATRDET3_RS16455 or BATRDET3_RS03855
   MetaNetX MNXR80517

46. myristoyl-lipoteichoic acid synthesis (n=24), linked, unsubstituted, EC 2.7.8.12
   24 CDPglycerol + Diglucosyl-1,2 dimyristoylglycerol <-> 24 CMP + 24 H+ + Myristoyllipoteichoic acid (n=24), linked, unsubstituted  (cytosol)
   Genes: BATRDET3_RS05210 or BATRDET3_RS05205 or BATRDET3_RS14265 or BATRDET3_RS14275
   MetaNetX MNXR28747

47. Myristoyl-lipoteichoic acid synthesis n=24 unlinked D-alanine substituted
   24 D-alanine + 24 ATP + Myristoyllipoteichoic acid (n=24), linked, unsubstituted -> 24 AMP + 24 H2O + Myristoyllipoteichoic acid (n=24), linked, D-alanine substituted + 24 Diphosphate  (cytosol)
   Genes: BATRDET3_RS11230
   MetaNetX MNXR94336

48. myristoyl-lipoteichoic acid synthesis (n=24), linked, N-acetylglucosamine substituted, EC 2.7.8.-
   Myristoyllipoteichoic acid (n=24), linked, unsubstituted + 24 UDP-N-acetyl-alpha-D-glucosamine(2-) <-> 24 H+ + Myristoyllipoteichoic acid (n=24), linked, N-acetyl-D-glucosamine + 24 UDP  (cytosol)
   Genes: BATRDET3_RS05300
   MetaNetX MNXR67455

49. dTDP-4-oxo-2,6-dideoxy-D-glucose 3,5-epimerase
   dTDP-4-oxo-2,6-dideoxy-D-glucose <-> dTDP-4-oxo-2,6-dideoxy-L-mannose  (cytosol)
   Genes: BATRDET3_RS12960

50. dTDP-4-oxo-2,6-dideoxy-L-glucose epimerase
   dTDP-4-oxo-2,6-dideoxy-alpha-D-glucose <-> dTDP-4-oxo-2,6-dideoxy-L-glucose  (cytosol)
   Genes: BATRDET3_RS12960

51. phosphoglucosamine mutase, EC 5.4.2.10
   D-Glucosamine 1-phosphate <-> D-Glucosamine 6-phosphate  (cytosol)
   Genes: 720558.3.744_3.peg
   MetaNetX MNXR4183

52. Palmitoyl-UDP-glucosyltransferase monoglucosyl
   1,2-Diacyl-sn-glycerol (dihexadecanoyl, n-C16:0) + UDPglucose <-> H+ + Monoglucosyl-1,2 dipalmitoylglycerol + UDP  (cytosol)
   Genes: BATRDET3_RS03855 or BATRDET3_RS16455
   MetaNetX MNXR80525

53. Palmitoyl-UDP-glucosyltransferase diglucosyl
   Monoglucosyl-1,2 dipalmitoylglycerol + UDPglucose <-> Diglucosyl-1,2 dipalmitoylglycerol + H+ + UDP  (cytosol)
   Genes: BATRDET3_RS03855 or BATRDET3_RS16455
   MetaNetX MNXR80516

54. palmitoyl-lipoteichoic acid synthesis (n=24), linked, unsubstituted, EC 2.7.8.12
   24 CDPglycerol + Diglucosyl-1,2 dipalmitoylglycerol <-> 24 CMP + 24 H+ + Palmitoyllipoteichoic acid (n=24), linked, unsubstituted  (cytosol)
   Genes: BATRDET3_RS05210 or BATRDET3_RS14265 or BATRDET3_RS05205 or BATRDET3_RS14275
   MetaNetX MNXR28746

55. Palmitoyl-lipoteichoic acid synthesis n=24 unlinked D-alanine substituted
   24 D-alanine + 24 ATP + Palmitoyllipoteichoic acid (n=24), linked, unsubstituted -> 24 AMP + 24 H2O + Palmitoyllipoteichoic acid (n=24), linked, D-alanine substituted + 24 Diphosphate  (cytosol)
   Genes: BATRDET3_RS11230
   MetaNetX MNXR28773

56. palmitoyl-lipoteichoic acid synthesis (n=24), linked, N-acetylglucosamine substituted, EC 2.7.8.-
   Palmitoyllipoteichoic acid (n=24), linked, unsubstituted + 24 UDP-N-acetyl-alpha-D-glucosamine(2-) <-> 24 H+ + Palmitoyllipoteichoic acid (n=24), linked, N-acetyl-D-glucosamine + 24 UDP  (cytosol)
   Genes: BATRDET3_RS05300
   MetaNetX MNXR67454

57. Stearoyl-glycerol-3-phosphate O-acyltransferase
   Glycerol 3-phosphate + Stearoyl-CoA (n-C18:0CoA) -> 1-octadecanoyl-sn-glycerol 3-phosphate + CoA  (cytosol)
   Genes: plsY or (BATRDET3_RS04900 and BATRDET3_RS15160)
   MetaNetX MNXR92341

58. Stearoyl-UDP-glucosyltransferase monoglucosyl
   1,2-Diacyl-sn-glycerol (dioctadecanoyl, n-C18:0) + UDPglucose -> H+ + Monoglucosyl-1,2 distearoylglycerol + UDP  (cytosol)
   Genes: BATRDET3_RS16455 or BATRDET3_RS03855
   MetaNetX MNXR94335

59. Stearoyl-UDP-glucosyltransferase diglucosyl
   Monoglucosyl-1,2 distearoylglycerol + UDPglucose -> Diglucosyl-1,2 distearoylglycerol + H+ + UDP  (cytosol)
   Genes: BATRDET3_RS03855 or BATRDET3_RS16455
   MetaNetX MNXR80518

60. stearoyl-lipoteichoic acid synthesis (n=24), linked, unsubstituted, EC 2.7.8.12
   24 CDPglycerol + Diglucosyl-1,2 distearoylglycerol <-> 24 CMP + 24 H+ + Stearoyllipoteichoic acid (n=24), linked, unsubstituted  (cytosol)
   Genes: BATRDET3_RS14275 or BATRDET3_RS05205 or BATRDET3_RS14265 or BATRDET3_RS05210
   MetaNetX MNXR28748

61. Stearoyl-lipoteichoic acid synthesis n=24 unlinked D-alanine substituted
   24 D-alanine + 24 ATP + Stearoyllipoteichoic acid (n=24), linked, unsubstituted -> 24 AMP + 24 H2O + 24 Diphosphate + Stearoyllipoteichoic acid (n=24), linked, D-alanine substituted  (cytosol)
   Genes: BATRDET3_RS11230
   MetaNetX MNXR28775

62. stearoyl-lipoteichoic acid synthesis (n=24), linked, N-acetylglucosamine substituted, EC 2.7.8.-
   Stearoyllipoteichoic acid (n=24), linked, unsubstituted + 24 UDP-N-acetyl-alpha-D-glucosamine(2-) <-> 24 H+ + Stearoyllipoteichoic acid (n=24), linked, N-acetyl-D-glucosamine + 24 UDP  (cytosol)
   Genes: BATRDET3_RS05300
   MetaNetX MNXR67456

63. Tetradecanoyl-CoA(myristoyl)-glycerol-3-phosphate O-acyltransferase
   Glycerol 3-phosphate + Tetradecanoyl-CoA (n-C14:0CoA) <-> 1-tetradecanoyl-sn-glycerol 3-phosphate + CoA  (cytosol)
   Genes: plsY or (BATRDET3_RS15160 and BATRDET3_RS04900)
   MetaNetX MNXR28660

64. dTDP-4-amino-4,6-dideoxy-D-glucose transaminase, EC 2.6.1.59
   dTDP-4-dehydro-6-deoxy-alpha-D-glucose(2-) + L-glutamate -> 2-Oxoglutarate + dTDP-4-amino-4,6-dideoxy-D-galactose  (cytosol)
   Genes: BATRDET3_RS06035
   MetaNetX MNXR76035

65. anteisopentadecanoyl-lipoteichoic acid synthesis (n=24), linked, unsubstituted, EC 2.7.8.12
   24 CDPglycerol + Diglucosyl-1,2 dianteisopentadecanoylglycerol <-> Anteisopentadecanoyllipoteichoic acid (n=24), linked, unsubstituted + 24 CMP + 24 H+  (cytosol)
   Genes: BATRDET3_RS14275 or BATRDET3_RS14265 or BATRDET3_RS05205 or BATRDET3_RS05210
   MetaNetX MNXR28753

66. Anteisopentadecanoyl-lipoteichoic acid synthesis n=24 unlinked D-alanine substituted
   Anteisopentadecanoyllipoteichoic acid (n=24), linked, unsubstituted + 24 D-alanine + 24 ATP -> Anteisopentadecanoyllipoteichoic acid (n=24), linked, D-alanine substituted + 24 AMP + 24 H2O + 24 Diphosphate  (cytosol)
   Genes: BATRDET3_RS11230
   MetaNetX MNXR80543

67. anteisopentadecanoyl-lipoteichoic acid synthesis (n=24), linked, N-acetylglucosamine substituted, EC 2.7.8.-
   Anteisopentadecanoyllipoteichoic acid (n=24), linked, unsubstituted + 24 UDP-N-acetyl-alpha-D-glucosamine(2-) <-> Anteisopentadecanoyllipoteichoic acid (n=24), linked, N-acetyl-D-glucosamine + 24 H+ + 24 UDP  (cytosol)
   Genes: BATRDET3_RS05300
   MetaNetX MNXR67461

68. anteisoheptadecanoyl-lipoteichoic acid synthesis (n=24), linked, unsubstituted, EC 2.7.8.12
   24 CDPglycerol + Diglucosyl-1,2 dianteisoheptadecanoylglycerol <-> Anteisoheptadecanoyllipoteichoic acid (n=24), linked, unsubstituted + 24 CMP + 24 H+  (cytosol)
   Genes: BATRDET3_RS14275 or BATRDET3_RS05210 or BATRDET3_RS05205 or BATRDET3_RS14265
   MetaNetX MNXR28750

69. Anteisoheptadecanoyl-lipoteichoic acid synthesis n=24 unlinked D-alanine substituted
   Anteisoheptadecanoyllipoteichoic acid (n=24), linked, unsubstituted + 24 D-alanine + 24 ATP -> Anteisoheptadecanoyllipoteichoic acid (n=24), linked, D-alanine substituted + 24 AMP + 24 H2O + 24 Diphosphate  (cytosol)
   Genes: BATRDET3_RS11230
   MetaNetX MNXR28777

70. anteisoheptadecanoyl-lipoteichoic acid synthesis (n=24), linked, N-acetylglucosamine substituted, EC 2.7.8.-
   Anteisoheptadecanoyllipoteichoic acid (n=24), linked, unsubstituted + 24 UDP-N-acetyl-alpha-D-glucosamine(2-) <-> Anteisoheptadecanoyllipoteichoic acid (n=24), linked, N-acetyl-D-glucosamine + 24 H+ + 24 UDP  (cytosol)
   Genes: BATRDET3_RS05300
   MetaNetX MNXR67458

71. UDP-N-acetylenolpyruvoylglucosamine reductase, EC 1.1.1.158
   H+ + NADPH + UDP-N-acetyl-3-O-(1-carboxyvinyl)-D-glucosamine -> NADP+ + UDP-N-acetylmuramate  (cytosol)
   Genes: BATRDET3_RS15490 or WP_003329050.1
   MetaNetX MNXR55988

72. UDP-N-acetylmuramoyl-L-alanine synthetase, EC 6.3.2.8
   L-alanine + ATP + UDP-N-acetylmuramate -> ADP + H+ + phosphate + UDP-N-acetylmuramoyl-L-alanine  (cytosol)
   Genes: BATRDET3_RS12455 or WP_003324990.1
   MetaNetX MNXR55986

73. UDP-N-acetylmuramoyl-L-alanyl-D-glutamate synthetase, EC 6.3.2.9
   ATP + D-Glutamate + UDP-N-acetylmuramoyl-L-alanine -> ADP + H+ + phosphate + UDP-N-acetylmuramoyl-L-alanyl-D-glutamate  (cytosol)
   Genes: BATRDET3_RS15505 or WP_013390507.1
   MetaNetX MNXR5205

74. UDP-N-acetylmuramoyl-L-alanyl-D-glutamate:L-lysine ligase
   ATP + L-lysine + UDP-N-acetylmuramoyl-L-alanyl-D-glutamate <-> ADP + H+ + phosphate + UDP-N-acetylmuramoyl-L-alanyl-alpha-D-glutamyl-L-lysine  (cytosol)
   Genes: WP_003325408.1 or BATRDET3_RS02775

75. UDP-N-acetylmuramoyl-L-alanyl-D-glutamyl-meso-2,6-diaminopimelate synthetase, EC 6.3.2.13
   meso-2,6-Diaminoheptanedioate + ATP + UDP-N-acetylmuramoyl-L-alanyl-D-glutamate -> ADP + H+ + phosphate + UDP-N-acetylmuramoyl-L-alanyl-D-gamma-glutamyl-meso-2,6-diaminopimelate  (cytosol)
   Genes: BATRDET3_RS15515
   MetaNetX MNXR5186

76. UDP-N-acetylmuramoyl-L-alanyl-D-glutamyl-meso-2,6-diaminopimeloyl-D-alanyl-D-alanine synthetase, EC 6.3.2.15
   D-Alanyl-D-alanine + ATP + UDP-N-acetylmuramoyl-L-alanyl-D-gamma-glutamyl-meso-2,6-diaminopimelate -> ADP + H+ + phosphate + UDP-N-acetylmuramoyl-L-alanyl-D-glutamyl-meso-2,6-diaminopimeloyl-D-alanyl-D-alanine  (cytosol)
   MetaNetX MNXR5251

77. Undecaprenyl diphosphate synthase, EC 2.5.1.31
   Farnesyl diphosphate + 8 Isopentenyl diphosphate -> 8 Diphosphate + Undecaprenyl diphosphate  (cytosol)
   Genes: BATRDET3_RS14840
   MetaNetX MNXR55990

78. URFGTT, EC 2.1.1.-
   2-Octaprenyl-6-methoxy-1,4-benzoquinone + S-Adenosyl-L-methionine -> 2-Octaprenyl-3-methyl-6-methoxy-1,4-benzoquinone + S-Adenosyl-L-homocysteine + H+  (cytosol)
   Genes: 720558.3.259_13.peg
   MetaNetX MNXR56039